Pyruvate fermentation in Lentzea albida

Class: Fermentation. Proteins placed by automatic annotation (unreviewed entries).

Sub-pathway: formate from pyruvate
Step 1 of 1: formate C-acetyltransferase (EC 2.3.1.54). Genes: SAMN04488000_11113 (A0A1H9RA34)
  formate + acetyl-CoA = pyruvate + CoA [RHEA:11844]
